Nucleotide interconversion in Atopobium rimae ATCC 49626
Subsystem of AGORA2 Atopobium rimae ATCC 49626, a genome-scale metabolic model of Atopobium rimae ATCC 49626, version 2.01. It holds 44 reactions and 26 genes.

1. deoxycytidine kinase, EC 2.7.1.74
   ATP + Deoxycytidine <-> ADP + dCMP + proton  (cytosol)

2. Cytidylate Kinase (dCMP), EC 2.7.4.13, 2.7.4.14, 2.7.4.25
   ATP + dCMP <-> ADP + dCDP  (cytosol)
   Genes: g.2245.peg.241

3. adenylate kinase (dCTP)
   AMP + dCTP <-> ADP + dCDP  (cytosol)
   Genes: 553184.4.980_17.peg

4. Adenylate Kinase, EC 2.7.4.3
   AMP + ATP <-> 2 ADP  (cytosol)
   Genes: 553184.4.980_17.peg

5. adenylate kinase (dTTP)
   AMP + dTTP <-> ADP + dTDP  (cytosol)
   Genes: 553184.4.980_17.peg

6. Adentylate Kinase (GTP), EC 2.7.4.10, 2.7.4.4
   AMP + GTP <-> ADP + GDP  (cytosol)
   Genes: 553184.4.980_17.peg

7. Adenosine Kinase, EC 2.7.1.20, 2.7.1.74
   Adenosine + ATP -> ADP + AMP + proton  (cytosol)
   Genes: g.2245.peg.748

8. ADPribose Diphosphatase, EC 3.6.1.13
   ADPribose + Water -> AMP + 2 proton + alpha-D-Ribose 5-phosphate  (cytosol)
   Genes: g.2245.peg.1414

9. Adenylosuccinate Synthase, EC 6.3.4.4
   L-aspartate + GTP + IMP -> N6-(1,2-Dicarboxyethyl)-AMP + GDP + 2 proton + hydrogenphosphate  (cytosol)
   Genes: 553184.4.665.peg

10. 3, 5-Bisphosphate Nucleotidase, EC 3.1.3.7, 3.1.3.97
   Water + adenosine 3,5-bismonophosphate(4-) -> AMP + hydrogenphosphate  (cytosol)

11. ITPcytidine 5-phosphotransferase, EC 2.7.4.14
   Cytidine + ITP(3-) -> CMP + proton + IDP(3-)  (cytosol)
   Genes: g.2245.peg.241

12. Cytidylate Kinase (CMP), EC 2.7.4.14, 2.7.4.25
   ATP + CMP <-> ADP + CDP  (cytosol)
   Genes: g.2245.peg.241

13. adenylate kinase (CTP)
   AMP + CTP <-> ADP + CDP  (cytosol)
   Genes: 553184.4.980_17.peg

14. Deoxyguanylate Kinase (dGMP:ATP), EC 2.7.4.12, 2.7.4.13, 2.7.4.8
   ATP + dGMP <-> ADP + dGDP  (cytosol)
   Genes: g.2245.peg.583 or g.2245.peg.583

15. adenylate kinase (dGTP)
   AMP + dGTP <-> ADP + dGDP  (cytosol)
   Genes: 553184.4.980_17.peg

16. Deoxyuridine Phosphorylase, EC 2.4.2.1, 2.4.2.2, 2.4.2.3, 2.4.2.4
   Deoxyuridine + hydrogenphosphate <-> 2-Deoxy-D-ribose 1-phosphate + uracil  (cytosol)
   Genes: (g.2245.peg.575 or g.2245.peg.1076) or g.2245.peg.1184

17. Guanosine ribohydrolase, EC 3.2.2.1
   Guanosine + Water -> Guanine + D-ribose  (cytosol)
   Genes: g.2245.peg.25

18. IMP Dehydrogenase, EC 1.1.1.205
   Water + IMP + Nicotinamide adenine dinucleotide -> proton + Nicotinamide adenine dinucleotide - reduced + Xanthosine 5-phosphate  (cytosol)
   Genes: 553184.4.1136_19.peg

19. GMP Synthase, EC 6.3.5.2
   ATP + L-glutamine + Water + Xanthosine 5-phosphate -> AMP + L-glutamate + GMP + 2 proton + Diphosphate  (cytosol)
   Genes: 553184.4.1370_17.peg

20. Guanylate Kinase (GMP:ATP), EC 2.7.4.8
   ATP + GMP <-> ADP + GDP  (cytosol)
   Genes: g.2245.peg.583 or g.2245.peg.583

21. guanylate kinase (GMPdATP), EC 2.7.4.8
   dATP + GMP <-> dADP + GDP  (cytosol)
   Genes: g.2245.peg.583

22. adenylate kinase (dATP)
   AMP + dATP <-> ADP + dADP  (cytosol)
   Genes: 553184.4.980_17.peg

23. ATP:AMP Phosphotransferase Ec:2.7.4.11
   ATP + dAMP(2-) <-> ADP + dADP  (cytosol)
   Genes: g.2245.peg.1183

24. Inosine hydrolase, EC 3.2.2.8
   Water + Inosine -> Hypoxanthine + D-ribose  (cytosol)
   Genes: g.2245.peg.25

25. hypoxanthine dehydrogenase, EC 1.17.1.4
   Water + Hypoxanthine + Nicotinamide adenine dinucleotide -> proton + Nicotinamide adenine dinucleotide - reduced + Xanthine  (cytosol)
   Genes: (g.2245.peg.13 or g.2245.peg.691) or g.2245.peg.168 or g.2245.peg.255

26. Purine-Nucleoside Phosphorylase (Xanthosine), EC 2.4.2.-, 2.4.2.1
   hydrogenphosphate + xanthosine <-> alpha-D-Ribose 1-phosphate + Xanthine  (cytosol)
   Genes: g.2245.peg.575 or g.2245.peg.1076

27. Purine-Nucleoside Phosphorylase (Adenosine), EC 2.4.2.1
   Adenosine + hydrogenphosphate <-> Adenine + alpha-D-Ribose 1-phosphate  (cytosol)
   Genes: g.2245.peg.575 or g.2245.peg.1076

28. adenine deaminase, EC 3.5.4.2
   Adenine + Water + proton -> Hypoxanthine + Ammonium  (cytosol)
   Genes: g.2245.peg.404

29. ribonucleoside-triphosphate reductase (ATP), EC 1.17.4.2
   ATP + Reduced thioredoxin -> dATP + Water + Oxidized thioredoxin  (cytosol)
   Genes: g.2245.peg.390

30. ribonucleoside-triphosphate reductase (GTP), EC 1.17.4.2
   GTP + Reduced thioredoxin -> dGTP + Water + Oxidized thioredoxin  (cytosol)
   Genes: g.2245.peg.390

31. Nucleoside triphosphate tripolyhydrolase, EC 3.1.5.1
   dGTP + Water -> Deoxyguanosine + triphosphate(5-)  (cytosol)
   Genes: g.2245.peg.204 or g.2245.peg.658

32. adenylate kinase (Inorganic triphosphate), EC 2.7.4.3
   AMP + triphosphate(5-) <-> ADP + Diphosphate  (cytosol)
   Genes: g.2245.peg.1183

33. Thymidylate Synthase, EC 2.1.1.45
   dUMP + 5,10-Methylenetetrahydrofolate -> 7,8-Dihydrofolate + dTMP  (cytosol)
   Genes: 553184.4.58_20.peg

34. DTMP Kinase, EC 2.7.4.12, 2.7.4.13, 2.7.4.9
   ATP + dTMP -> ADP + dTDP  (cytosol)
   Genes: g.2245.peg.332

35. UMP Kinase, EC 2.7.4.14, 2.7.4.22, 2.7.4.4
   ATP + UMP <-> ADP + UDP  (cytosol)
   Genes: 553184.4.peg.198

36. ATP:dUMP Phosphotransferase, EC 3.2.1.18
   ATP + dUMP <-> ADP + dUDP  (cytosol)
   Genes: g.2245.peg.583

37. adenylate kinase (dUTP)
   AMP + dUTP <-> ADP + dUDP  (cytosol)
   Genes: 553184.4.980_17.peg

38. Xanthosine hydrolase, EC 3.2.2.8
   Water + xanthosine -> D-ribose + Xanthine  (cytosol)
   Genes: g.2245.peg.25

39. CTP Synthase (NH3), EC 6.3.4.2
   ATP + Ammonium + UTP -> ADP + CTP + 2 proton + hydrogenphosphate  (cytosol)
   Genes: g.2245.peg.833

40. dCTP deaminase, EC 3.5.4.13
   CTP + Water + proton -> Ammonium + UTP  (cytosol)
   Genes: g.2245.peg.321

41. ribonucleoside-triphosphate reductase (UTP), EC 1.17.4.2
   Reduced thioredoxin + UTP -> dUTP + Water + Oxidized thioredoxin  (cytosol)
   Genes: g.2245.peg.390

42. Uridine triphosphate:AMP phosphotransferase, EC 2.7.4.10
   AMP + UTP <-> ADP + UDP  (cytosol)
   Genes: 553184.4.980_17.peg

43. ribonucleoside-triphosphate reductase (CTP), EC 1.17.4.2
   CTP + Reduced thioredoxin -> dCTP + Water + Oxidized thioredoxin  (cytosol)
   Genes: g.2245.peg.390

44. dCTP deaminase, EC 3.5.4.13
   dCTP + Water + proton -> dUTP + Ammonium  (cytosol)
   Genes: g.2245.peg.321

Genes: g.2245.peg.404, 553184.4.980_17.peg, g.2245.peg.1183, g.2245.peg.748, g.2245.peg.1414, 553184.4.665.peg, g.2245.peg.833, g.2245.peg.241, g.2245.peg.321, g.2245.peg.583, g.2245.peg.332, g.2245.peg.575, g.2245.peg.1076, g.2245.peg.1184, 553184.4.1370_17.peg, g.2245.peg.25, g.2245.peg.13, g.2245.peg.691, g.2245.peg.168, g.2245.peg.255, 553184.4.1136_19.peg, g.2245.peg.204, g.2245.peg.658, g.2245.peg.390, 553184.4.58_20.peg, 553184.4.peg.198